Protoheme biosynthesis in Actibacterium atlanticum

Class: Porphyrin-containing compound metabolism. Proteins placed by automatic annotation (unreviewed entries).

Sub-pathway: protoheme from protoporphyrin-IX
Step 1 of 1: protoporphyrin ferrochelatase (EC 4.98.1.1); coproporphyrin ferrochelatase (EC 4.99.1.9). Genes: hemH (ATO10_06161, A0A058ZLR1)
  heme b + 2 H(+) = protoporphyrin IX + Fe(2+) [RHEA:22584]
  Fe-coproporphyrin III + 2 H(+) = coproporphyrin III + Fe(2+) [RHEA:49572]
